A KEGG organism pathway
Organism: Candidatus Beckwithbacteria bacterium GW2011_GWC1_49_16 (Prokaryotes > Bacteria > Bacteria incertae sedis > Bacteria candidate phyla)
Genes are placed on KEGG's reference pathway by orthology. The organism may not use every step.

## Reactions
  L-Glutamate => L-Glutamyl-tRNA(Glu). tRNA(Glu) + L-Glutamate + ATP <=> L-Glutamyl-tRNA(Glu) + Diphosphate + AMP (R05578, EC 6.1.1.17). Catalysed by glutamyl-tRNA synthetase: UY43_C0001G0898.
  Cob(II)yrinate a,c diamide => Adenosyl cobyrinate a,c diamide. 2 ATP + 2 Cob(II)yrinate a,c diamide + [Reduced NADPH---hemoprotein reductase] <=> 2 Triphosphate + 2 Adenosyl cobyrinate a,c diamide + [Oxidized NADPH---hemoprotein reductase] (R12184, EC 2.5.1.17). Catalysed by cob(I)alamin adenosyltransferase: cobO1 (UY43_C0001G0111).
  Cob(I)yrinate a,c diamide => Adenosyl cobyrinate a,c diamide. Cob(I)yrinate a,c diamide + ATP <=> Adenosyl cobyrinate a,c diamide + Triphosphate (R05220, EC 2.5.1.17). Catalysed by cob(I)alamin adenosyltransferase: cobO1.
  Cob(I)alamin => Cobamide coenzyme. ATP + Cob(I)alamin <=> Triphosphate + Cobamide coenzyme (R01492, EC 2.5.1.17). Catalysed by cob(I)alamin adenosyltransferase: cobO1.
  Cobinamide => Adenosyl cobinamide. ATP + Cobinamide <=> Triphosphate + Adenosyl cobinamide (R07268, EC 2.5.1.17). Catalysed by cob(I)alamin adenosyltransferase: cobO1.

The pathway described above: Porphyrin metabolism - Candidatus Beckwithbacteria bacterium GW2011_GWC1_49_16
KEGG pathway mib00860
Class: Metabolism > Metabolism of cofactors and vitamins
